Pathway: Cysteine and methionine metabolism - Sulfurimonas autotrophica
KEGG pathway sua00270
Organism: Sulfurimonas autotrophica (Prokaryotes > Bacteria > Campylobacterota > Sulfurimonas)
The steps and any description are KEGG's general ones. This genome's genes are matched to them by orthology.
Class: Metabolism > Amino acid metabolism

Cysteine and methionine are sulfur-containing amino acids. Cysteine is synthesized from serine through different pathways in different organism groups. In bacteria and plants, cysteine is converted from serine (via acetylserine) by transfer of hydrogen sulfide. In animals, methionine-derived homocysteine is used as sulfur source and its condensation product with serine (cystathionine) is converted to cysteine. Cysteine is metabolized to pyruvate in multiple routes. Methionine is an essential amino acid, which animals cannot synthesize. In bacteria and plants, methionine is synthesized from aspartate. S-Adenosylmethionine (SAM), synthesized from methionine and ATP, is a methyl group donor in many important transfer reactions including DNA methylation for regulation of gene expression. SAM may also be used to regenerate methionine in the methionine salvage pathway.

Cysteine biosynthesis, serine => cysteine (module M00021, complete in this genome):
1) L-Serine <=> O-Acetyl-L-serine. L-Serine + Acetyl-CoA <=> O-Acetyl-L-serine + CoA (R00586, EC 2.3.1.30). Catalysed by serine O-acetyltransferase: Saut_1096.
2) O-Acetyl-L-serine + Hydrogen sulfide => L-Cysteine. O-Acetyl-L-serine + Hydrogen sulfide <=> L-Cysteine + Acetate (R00897, EC 2.5.1.47). Catalysed by cysteine synthase: Saut_1775.

Methionine biosynthesis, aspartate => homoserine => methionine (module M00017, partly present):
1) L-Aspartate => 4-Phospho-L-aspartate. ATP + L-Aspartate <=> ADP + 4-Phospho-L-aspartate (R00480, EC 2.7.2.4). Catalysed by aspartate kinase: Saut_1702.
2) 4-Phospho-L-aspartate => L-Aspartate 4-semialdehyde. L-Aspartate 4-semialdehyde + Orthophosphate + NADP+ <=> 4-Phospho-L-aspartate + NADPH + H+ (R02291, EC 1.2.1.11). Catalysed by aspartate-semialdehyde dehydrogenase: Saut_0664.
3) L-Aspartate 4-semialdehyde <=> L-Homoserine. L-Homoserine + NAD+ <=> L-Aspartate 4-semialdehyde + NADH + H+ (R01773, EC 1.1.1.3). Catalysed by homoserine dehydrogenase: Saut_1911. Alternatively: L-Homoserine + NADP+ <=> L-Aspartate 4-semialdehyde + NADPH + H+ (R01775, EC 1.1.1.3). Catalysed by homoserine dehydrogenase: Saut_1911.
4) L-Homoserine <=> O-Succinyl-L-homoserine. Succinyl-CoA + L-Homoserine <=> CoA + O-Succinyl-L-homoserine (R01777, EC 2.3.1.46). Catalysed by homoserine O-acetyltransferase/O-succinyltransferase: Saut_0857.
5) O-Succinyl-L-homoserine => L-Cystathionine. Reaction R03260. No gene is listed for this step.
6) From the product of step 3: L-Homoserine => O-Phospho-L-homoserine. ATP + L-Homoserine <=> ADP + O-Phospho-L-homoserine (R01771, EC 2.7.1.39). Catalysed by homoserine kinase: Saut_0700.
7) O-Phospho-L-homoserine => L-Cystathionine. Reaction R13363. No gene is listed for this step.
8) L-Cystathionine => L-Homocysteine. L-Cystathionine + H2O <=> L-Homocysteine + Ammonia + Pyruvate (R01286, EC 4.4.1.13). Catalysed by cysteine-S-conjugate beta-lyase: Saut_1639.
9) L-Homocysteine => L-Methionine. 5-Methyltetrahydrofolate + L-Homocysteine <=> Tetrahydrofolate + L-Methionine (R00946, EC 2.1.1.13). Catalysed by 5-methyltetrahydrofolate--homocysteine methyltransferase: Saut_2111. Alternatively: 5-Methyltetrahydropteroyltri-L-glutamate + L-Homocysteine <=> Tetrahydropteroyltri-L-glutamate + L-Methionine (R04405, EC 2.1.1.14). Catalysed by 5-methyltetrahydropteroyltriglutamate--homocysteine methyltransferase: Saut_1236.

Further reactions:
  L-Methionine => S-Adenosyl-L-methionine. Orthophosphate + Diphosphate + S-Adenosyl-L-methionine <=> ATP + L-Methionine + H2O (R00177, EC 2.5.1.6). Catalysed by S-adenosylmethionine synthetase: Saut_0466, Saut_0510.
  S-Adenosylmethioninamine => 5'-Methylthioadenosine. S-Adenosylmethioninamine + Putrescine <=> 5'-Methylthioadenosine + Spermidine (R01920, EC 2.5.1.16). Catalysed by spermidine synthase: Saut_2126.
  5'-Methylthioadenosine => 5-Methylthio-D-ribose. 5'-Methylthioadenosine + H2O <=> Adenine + 5-Methylthio-D-ribose (R01401, EC 3.2.2.9). Catalysed by adenosylhomocysteine/aminodeoxyfutalosine nucleosidase: Saut_0788.
  5'-Methylthioadenosine => S-Methyl-5-thio-D-ribose 1-phosphate. 5'-Methylthioadenosine + Orthophosphate <=> Adenine + S-Methyl-5-thio-D-ribose 1-phosphate (R01402, EC 2.4.2.28). Catalysed by purine-nucleoside/S-methyl-5'-thioadenosine phosphorylase / adenosine deaminase: Saut_1641.
  S-Adenosyl-L-homocysteine => S-Ribosyl-L-homocysteine. S-Adenosyl-L-homocysteine + H2O <=> S-Ribosyl-L-homocysteine + Adenine (R00194, EC 3.2.2.9). Catalysed by adenosylhomocysteine/aminodeoxyfutalosine nucleosidase: Saut_0788.
  S-Ribosyl-L-homocysteine => L-Homocysteine. S-Ribosyl-L-homocysteine <=> (S)-4,5-Dihydroxypentane-2,3-dione + L-Homocysteine (R01291, EC 4.4.1.21). Catalysed by S-ribosylhomocysteine lyase: Saut_1938.
  Methanethiol => L-Methionine. O-Acetyl-L-homoserine + Methanethiol <=> L-Methionine + Acetate (R00651, EC 2.5.1.49). Catalysed by O-acetylhomoserine (thiol)-lyase: Saut_0858, Saut_1748.
  L-Homoserine => O-Acetyl-L-homoserine. Acetyl-CoA + L-Homoserine <=> CoA + O-Acetyl-L-homoserine (R01776, EC 2.3.1.31). Catalysed by homoserine O-acetyltransferase/O-succinyltransferase: Saut_0857.
  O-Acetyl-L-homoserine => L-Homocysteine. O-Acetyl-L-homoserine + Hydrogen sulfide <=> L-Homocysteine + Acetate (R01287, EC 2.5.1.49). Catalysed by O-acetylhomoserine (thiol)-lyase: Saut_0858, Saut_1748.
  O-Acetyl-L-homoserine => L-Homocysteine. O-Acetyl-L-homoserine + Thiosulfate + Thioredoxin + H+ <=> L-Homocysteine + Sulfite + Thioredoxin disulfide + Acetate (R02026). Catalysed by O-acetylhomoserine (thiol)-lyase: Saut_0858, Saut_1748.
  2-Oxobutanoate <=> (S)-2-Aminobutanoate. (S)-2-Aminobutanoate + 2-Oxoglutarate <=> 2-Oxobutanoate + L-Glutamate (R10991, EC 2.6.1.42). Catalysed by branched-chain amino acid aminotransferase: Saut_1862.
  L-Cysteine <=> Pyruvate. L-Cysteine + H2O <=> Hydrogen sulfide + Pyruvate + Ammonia (R00782, EC 4.4.1.13). Catalysed by cysteine-S-conjugate beta-lyase: Saut_1639.
  3-Sulfino-L-alanine => 3-Sulfinylpyruvate. 3-Sulfino-L-alanine + 2-Oxoglutarate <=> 3-Sulfinylpyruvate + L-Glutamate (R02619, EC 2.6.1.1). Catalysed by aspartate aminotransferase: Saut_1095.
  L-Cysteine <=> Mercaptopyruvate. L-Cysteine + 2-Oxoglutarate <=> Mercaptopyruvate + Glutamate (R00896, EC 2.6.1.1). Catalysed by aspartate aminotransferase: Saut_1095.
  L-Cysteate <=> 3-Sulfopyruvate. L-Cysteate + 2-Oxoglutarate <=> 3-Sulfopyruvate + L-Glutamate (R02433, EC 2.6.1.1). Catalysed by aspartate aminotransferase: Saut_1095.
  L-Cystine => Thiocysteine. L-Cystine + H2O <=> Pyruvate + Ammonia + Thiocysteine (R02408, EC 4.4.1.13). Catalysed by cysteine-S-conjugate beta-lyase: Saut_1639.
  3-Phosphonooxypyruvate <=> 3-Phospho-D-glycerate. 3-Phospho-D-glycerate + NAD+ <=> 3-Phosphonooxypyruvate + NADH + H+ (R01513, EC 1.1.1.95). Catalysed by D-3-phosphoglycerate dehydrogenase / 2-oxoglutarate reductase: Saut_0921.
  O-Phospho-L-serine => L-Cysteine. O-Phospho-L-serine + Hydrogen sulfide <=> L-Cysteine + Orthophosphate (R07274, EC 2.5.1.47). Catalysed by cysteine synthase: Saut_1775.
  (2R)-3-Sulfolactate <=> 3-Sulfopyruvate. (2R)-3-Sulfolactate + NAD+ <=> 3-Sulfopyruvate + NADH + H+ (R07136, EC 1.1.1.37). Catalysed by malate dehydrogenase: Saut_1114.

Compounds on the reference map, across all species:
S-Adenosyl-L-methionine; S-Adenosyl-L-homocysteine; Pyruvate; L-Alanine; L-Aspartate; Glutathione; Sulfate; L-Serine; L-Methionine; Sulfite; L-Cysteine; 2-Oxobutanoate; L-Homocysteine; 5'-Methylthioadenosine; 3-Phospho-D-glycerate; L-Homoserine; Hydrogen sulfide; Methanethiol; L-Aspartate 4-semialdehyde; L-Cystine; L-Cysteate; 3-Sulfino-L-alanine; D-Cysteine; Mercaptopyruvate; O-Acetyl-L-serine; O-Phospho-L-serine; O-Acetyl-L-homoserine; O-Phospho-L-homoserine; O-Succinyl-L-homoserine; S-Adenosylmethioninamine; 4-Methylthio-2-oxobutanoic acid; 1-Aminocyclopropane-1-carboxylate; L-Homocystine; Thiocysteine; Dehydroalanine; L-Cystathionine; (S)-2-Aminobutanoate; L-Methionine S-oxide; 4-Phospho-L-aspartate; 5-Methylthio-D-ribose; N-Formylmethionine; 3-Phosphonooxypyruvate; S-Inosyl-L-homocysteine; S-Ribosyl-L-homocysteine; S-Methyl-5-thio-D-ribose 1-phosphate; S-Methyl-5-thio-D-ribulose 1-phosphate; Nicotianamine; Aminoacyl-L-methionine; S-Glutathionyl-L-cysteine; 3-Sulfinylpyruvate; 3-Sulfopyruvate; 3-Mercaptolactate; S-Sulfo-L-cysteine; Ethylene; 3-(Methylthio)propanoate; Sulfur dioxide; 1-Deoxy-D-xylulose 5-phosphate; HSO3-; (S)-3-Sulfolactate; (2R)-3-Sulfolactate; 1,2-Dihydroxy-5-(methylthio)pent-1-en-3-one; 2,3-Diketo-5-methylthiopentyl-1-phosphate; 2-Hydroxy-3-keto-5-methylthiopentenyl-1-phosphate; N-Acyl-L-homoserine lactone; 5'-S-Methyl-5'-thioinosine; gamma-L-Glutamyl-L-2-aminobutyrate; Ophthalmate; S-Methyl-1-thio-D-xylulose 5-phosphate

Modules complete in this genome:
  Cysteine biosynthesis, serine => cysteine (M00021)

Related pathways:
  Glycolysis / Gluconeogenesis; Alanine, aspartate and glutamate metabolism; Glycine, serine and threonine metabolism; Valine, leucine and isoleucine biosynthesis; Taurine and hypotaurine metabolism; Glutathione metabolism; Pyruvate metabolism; Propanoate metabolism; Pantothenate and CoA biosynthesis; Terpenoid backbone biosynthesis; Sulfur metabolism
